# Glycoside Hydrolase family GH31_14

CAZy family.
Mechanism: Retaining a
Clan: GH-D
3D Structure Status: ( β / α ) 8 barrel
Catalytic Nucleophile/Base: Asp
Catalytic Proton Donor: Asp
Note: Subfamily classification initiated by Arumapperuma et al. 2023 [PMID:36806678]

Activities (name, then the residues and bonds around the reacting bond, then the reactant):
EC 3.2.1.22: a-galactosidase [aDGalp 1,X alcohol H2O
Characterized enzymes:
α-galactosidase (PhGal31A;Phep_2697) (Gal31A), EC 3.2.1.22 - Pedobacter heparinus DSM 2366; GenBank ACU04898.1; UniProt C6Y0X1
α-galactosidase (PsGal31A) (Gal31A), EC 3.2.1.22 - Pseudopedobacter saltans NBRC 100064; GenBank BAR72452.1; UniProt A0A0F7R6D6; PDB 4XPO, 4XPP, 4XPQ, 4XPR, 4XPS